One subsystem of Gut microbiome atlas model msp_0056, a genome-scale metabolic model of unclassified Lachnoclostridium (metagenomic species pangenome msp_0056): 13 reactions.
The model file names no subsystems; reactions are grouped by the subsystem or pathway that their identifiers have in BiGG, VMH, KEGG or MetaCyc, so a group may be only a fragment of its pathway.

- Methylisocitrate => Pyruvate + Succinate in the cytosol. (2S,3R)-3-Hydroxybutane-1,2,3-tricarboxylate pyruvate-lyase (EC 4.1.3.30), no gene assigned.
- NADP + CoA + 3-Oxopropanoate => NADPH + H+ + Malonyl-CoA in the cytosol. 3-Oxopropanoate:NADP+ oxidoreductase (decarboxylating, (EC 1.2.1.18), no gene assigned.
- NADH + H+ + 2-Oxobutyrate => NAD + 2-Hydroxybutyrate in the cytosol. 2-Hydroxybutyrate:NAD+ oxidoreductase (EC 1.1.1.27), no gene assigned.
- Glycerone-phosphate => Phosphate + H+ + 2-Oxopropanal in the cytosol. Glycerone-phosphate phospho-lyase (EC 4.2.3.3), no gene assigned.
- NADH + H+ + L-Lactaldehyde => NAD + 1,2-Propanediol in the cytosol. Propane-1,2-diol:NAD+ oxidoreductase (EC 1.1.1.77), no gene assigned.
- NADH + H+ + Propanal => NAD + Optal in the cytosol. Propane-1,3-diol:NAD+ 1-oxidoreductase (EC 1.1.1.202), no gene assigned.
- NAD + CoA + 3-Oxo-2-methylpropanoate => NADH + H+ + L-methylmalonyl-CoA in the cytosol. 3-Oxopropanoate:NAD+ oxidoreductase (decarboxylating, (EC 1.2.1.18), no gene assigned.
- 2-Methylcitrate <=> H2O + cis-2-Methylaconitate in the cytosol. 2-Hydroxybutane-1,2,3-tricarboxylate hydro-lyase (EC 4.2.1.79), no gene assigned.
- CoA + 2-Oxobutyrate => Formate + Propionyl-CoA in the cytosol. Acetyl-CoA:formate C-acetyltransferase (EC 2.3.1.54), no gene assigned.
- Phosphate + H+ + Propionyl-CoA <=> CoA + Propionyl phosphate in the cytosol. acetyl-CoA:phosphate acetyltransferase (EC 2.3.1.8), no gene assigned.
- ADP + Propionyl phosphate => ATP + H+ + Propionate in the cytosol. ATP:acetate phosphotransferase (EC 2.7.2.1, 2.7.2.15), no gene assigned.
- Propionate + Lactoyl-CoA <=> Propionyl-CoA + L-Lactate in the cytosol. Acetyl-CoA:propanoate CoA-transferase (EC 2.8.3.1), no gene assigned.
- Propionyl-CoA + Electron-transferring flavoprotein <=> Acrylyl-CoA + Reduced electron-transferring flavoprotein in the cytosol. Propanoyl-CoA:(acceptor) 2,3-oxidoreductase (EC 1.3.99.3), no gene assigned.

Subsystem: Propanoate metabolism